Protein translocation > endoplasmic reticulum > co-translational insertion system > Sec61 subcomplex > subunit alpha
Utricularia gibba, MapMan bin assignment (PLAZA 5.0)

Identifier: 23.3.1.3.1
Parent bin: Protein translocation > endoplasmic reticulum > co-translational insertion system > Sec61 subcomplex

Genes assigned to this bin (2):
- unitig_37.g12569
- unitig_46.g18321
